Organism: Spirodela polyrhiza
Source: PlantRegMap
Method: promoter scan with the factor's binding motif, no further support

Genes with the motif in their promoter (177):
Spipo13G0042100, Spipo4G0113900, Spipo8G0068200, Spipo4G0108000, Spipo23G0020600, Spipo0G0144200, Spipo0G0071700, Spipo17G0042900, Spipo16G0049800, Spipo10G0005800, Spipo22G0034500, Spipo7G0036600, Spipo3G0040800, Spipo13G0054400, Spipo2G0086200, Spipo0G0051500, Spipo1G0040800, Spipo15G0033800, Spipo1G0113900, Spipo13G0043800, Spipo12G0051800, Spipo18G0034800, Spipo31G0000400, Spipo14G0032900, Spipo2G0000900,
Spipo18G0004000, Spipo0G0157400, Spipo1G0092300, Spipo10G0018700, Spipo10G0026800, Spipo10G0029400, Spipo16G0015000, Spipo23G0013900, Spipo0G0021600, Spipo21G0011800, Spipo9G0055200, Spipo13G0008200, Spipo26G0016500, Spipo23G0027600, Spipo12G0058100, Spipo2G0042000, Spipo18G0018400, Spipo1G0025800, Spipo1G0027100, Spipo2G0075500, Spipo8G0033000, Spipo5G0070000, Spipo13G0031300, Spipo29G0015500, Spipo10G0045800,
Spipo3G0014600, Spipo26G0025200, Spipo12G0016600, Spipo2G0069100, Spipo28G0024500, Spipo19G0021800, Spipo0G0124800, Spipo17G0015600, Spipo2G0028000, Spipo0G0029200, Spipo17G0022500, Spipo12G0016900, Spipo29G0017400, Spipo1G0075200, Spipo12G0003900, Spipo19G0027800, Spipo22G0002400, Spipo11G0018100, Spipo4G0048900, Spipo0G0010400, Spipo29G0002400, Spipo15G0041600, Spipo17G0040700, Spipo8G0019900, Spipo1G0079400,
Spipo1G0007800, Spipo16G0005000, Spipo7G0008500, Spipo0G0075700, Spipo0G0157300, Spipo11G0038100, Spipo3G0043100, Spipo20G0008100, Spipo17G0003900, Spipo1G0091300, Spipo0G0028700, Spipo15G0000800, Spipo19G0026900, Spipo1G0114600, Spipo11G0056600, Spipo6G0043900, Spipo2G0109200, Spipo0G0008600, Spipo2G0087800, Spipo11G0053900, Spipo2G0081700, Spipo32G0008100, Spipo0G0050800, Spipo6G0070100, Spipo27G0012000,
Spipo0G0032600, Spipo0G0159700, Spipo14G0024400, Spipo2G0020000, Spipo14G0020800, Spipo3G0065600, Spipo21G0030100, Spipo11G0037500, Spipo20G0006900, Spipo2G0031200, Spipo16G0055500, Spipo5G0027100, Spipo26G0021900, Spipo10G0026400, Spipo0G0107800, Spipo4G0053800, Spipo18G0003700, Spipo7G0051500, Spipo23G0007500, Spipo0G0059200, Spipo1G0008300, Spipo0G0149200, Spipo22G0014400, Spipo14G0055300, Spipo4G0016600,
Spipo11G0024700, Spipo0G0128500, Spipo0G0163700, Spipo2G0035300, Spipo14G0032800, Spipo1G0025600, Spipo24G0009400, Spipo0G0146900, Spipo1G0026600, Spipo8G0036200, Spipo13G0009500, Spipo28G0005600, Spipo16G0048100, Spipo12G0056100, Spipo11G0001600, Spipo15G0034400, Spipo9G0042400, Spipo2G0084000, Spipo11G0056000, Spipo0G0017700, Spipo6G0003500, Spipo7G0058700, Spipo2G0034800, Spipo20G0027300, Spipo20G0025400,
Spipo29G0012700, Spipo30G0002800, Spipo1G0101100, Spipo17G0003400, Spipo3G0071100, Spipo17G0029600, Spipo1G0026100, Spipo1G0036100, Spipo11G0038900, Spipo1G0073200, Spipo10G0026900, Spipo14G0002400, Spipo1G0103300, Spipo23G0022000, Spipo0G0077600, Spipo22G0034600, Spipo5G0009900, Spipo27G0006100, Spipo9G0060000, Spipo3G0054600, Spipo19G0004700, Spipo23G0027100, Spipo18G0012100, Spipo16G0048200, Spipo16G0038500,
Spipo6G0059000, Spipo2G0013900

Regulon: Spipo13G0007200 targets
